Organism: Cottoperca gobio. Proteins placed by automatic annotation (unreviewed entries).

Other members. Genes: LOC115012865 (A0A6J2Q9R5), pcyt2 (A0A6J2RAQ1)

Pathway: phosphatidylethanolamine biosynthesis (phospholipid metabolism) in Cottoperca gobio.
